Clusters of the STRING functional association network
Organism: Pseudoalteromonas lipolytica

Lysine biosynthetic process, and Arginine biosynthetic process: argR, KPM85336.1, argC, KPM85338.1, KPM85339.1, argG, argH, KPM85342.1, KPM85526.1, argA, KPM84737.1, dapB, asd, KPM85009.1, asd-2, KPM84148.1, KPM84149.1, dapA, argD, dapE, argD-2, KPM80818.1, dapF, lysA
Arginine biosynthesis: argR, KPM85336.1, argC, KPM85338.1, KPM85339.1, argG, argH, argA, argD, argD-2
Ornithine metabolic process, and Semialdehyde dehydrogenase, NAD-binding: argC, KPM85338.1, KPM85339.1, argG, argH
Lysine biosynthetic process: KPM85526.1, KPM84737.1, dapB, asd, asd-2, KPM84148.1, KPM84149.1, dapA, KPM80818.1, dapF, lysA
Diaminopimelate biosynthetic process: KPM84737.1, dapB, asd, KPM84149.1, dapA, KPM80818.1
Nucleoside monophosphate metabolic process, and Nucleotide catabolic process: KPM85580.1, purD, purH, KPM85299.1, purL, ppnP, purU, guaB, guaA, KPM85568.1, gcvT, gcvH, pyrF, pyrD, KPM84655.1, carB, carA, adk, apt, pyrC, purM, purN, tdk, KPM84503.1, KPM84504.1, ushA, KPM84077.1, purA, glyA, purC, KPM83808.1, KPM83582.1, folD, purF, KPM83264.1, KPM82949.1, KPM82954.1, udk, deoB, deoD, dgt, purK, purE, gmk, pyrE, KPM81722.1, KPM81731.1, thyA, KPM80785.1, upp, KPM79683.1, add, fre, tmk, KPM77807.1, KPM77279.1, KPM77280.1, KPM76495.1
Ribonucleoside monophosphate metabolic process, and Glycine metabolic process: KPM85580.1, purD, purH, KPM85299.1, purL, purU, guaB, guaA, KPM85568.1, gcvT, gcvH, pyrF, pyrD, KPM84655.1, carB, carA, adk, apt, pyrC, purM, purN, purA, glyA, purC, KPM83808.1, folD, purF, KPM83264.1, KPM82949.1, purK, purE, gmk, pyrE, KPM81722.1, KPM81731.1, thyA, KPM80785.1, KPM79683.1, add, fre
Structural constituent of ribosome: rpsJ, rplC, rplD, rplW, rplB, rpsS, rplV, rplP, rpmC, rplM
Ribonucleoside monophosphate metabolic process, and Permease family: purD, purH, KPM85299.1, purL, guaB, guaA, pyrF, pyrD, KPM84655.1, carB, carA, adk, apt, pyrC, purM, purN, purA, purC, KPM83808.1, purF, KPM82949.1, purK, purE, gmk, pyrE, KPM81731.1, KPM80785.1, add, fre
Purine nucleoside monophosphate metabolic process: purD, purH, KPM85299.1, purL, guaB, guaA, KPM84655.1, adk, apt, purM, purN, purA, purC, KPM83808.1, purF, purK, purE, gmk, add
IMP metabolic process: purD, purH, purL, purM, purN, purF
Mixed, incl. Methylation, and Small ribosomal subunit: rpsJ, rplC, rplD, rpsS, rpmC
Mixed, incl. GMP biosynthesis, and 5-nucleotidase activity: KPM85299.1, guaB, guaA, purA, KPM83808.1, add
De novo UMP biosynthetic process, and Dihydroorotase, conserved site: pyrF, pyrD, carB, carA, KPM82949.1, pyrE, KPM81731.1, fre
Glycine metabolic process, and One-carbon metabolic process: KPM85580.1, purU, KPM85568.1, gcvT, gcvH, glyA, folD, KPM83264.1, KPM81722.1, thyA, KPM79683.1
Glycine catabolic process, and One-carbon metabolism: purU, KPM85568.1, gcvT, gcvH, glyA
Mixed, incl. Nucleotide catabolic process, and Nucleoside kinase activity: tdk, KPM84503.1, KPM84504.1, ushA, KPM84077.1, KPM82954.1, udk, deoB, deoD, upp, tmk, KPM77807.1, KPM77279.1, KPM77280.1
UMP salvage, and Nucleoside catabolic process: KPM84503.1, KPM84504.1, ushA, udk, deoD, upp
Large ribosomal subunit, and Nucleotide-binding alpha-beta plait domain superfamily: rplW, rplB, rplV, rplP, rplM
Mixed, incl. Pyrimidine nucleoside triphosphate metabolic process, and Ribonucleoside-diphosphate reductase complex: KPM84604.1, KPM84605.1, KPM84606.1, KPM84607.1, dcd, ndk, KPM81802.1, rlmD, relA, mazG, pyrG, KPM81809.1
Pyrimidine nucleoside triphosphate metabolic process, and RelA/SpoT: dcd, ndk, rlmD, relA, mazG, pyrG
Pyridine nucleotide metabolic process, and Vitamin metabolic process: KPM85236.1, folB, KPM85327.1, coaD, KPM85351.1, KPM85396.1, KPM85421.1, panC, panB, KPM85424.1, pcnB, KPM85522.1, folE2, ribB, ppnK, KPM84814.1, nadD, folP, ribH, ribB-2, KPM83663.1, ribD, nrdR, nadA, KPM83569.1, KPM83132.1, KPM82368.1, KPM81792.1, sthA, KPM80801.1, KPM80803.1, folX, folE, nadE, KPM78509.1, KPM77749.1, KPM77750.1, KPM77751.1, coaX, birA
Riboflavin metabolic process, and Cellular modified amino acid biosynthetic process: folB, KPM85327.1, coaD, KPM85351.1, KPM85421.1, panC, panB, KPM85424.1, pcnB, KPM85522.1, folE2, ribB, folP, ribH, ribB-2, KPM83663.1, ribD, nrdR, KPM83569.1, KPM82368.1, folX, folE, KPM78509.1, coaX, birA
Riboflavin metabolic process, and Tetrahydrofolate biosynthetic process: folB, KPM85327.1, KPM85424.1, KPM85522.1, folE2, ribB, folP, ribH, ribB-2, KPM83663.1, ribD, nrdR, KPM83569.1, folX, folE, KPM78509.1
Riboflavin metabolic process: KPM85522.1, ribB, ribH, ribB-2, KPM83663.1, ribD, KPM78509.1
Tetrahydrofolate biosynthetic process, and Dihydroneopterin aldolase: folB, KPM85327.1, KPM85424.1, folP, KPM83569.1, folX, folE
Pantothenate biosynthesis, and mRNA processing: KPM85351.1, KPM85421.1, panC, panB, pcnB
Pyridine nucleotide metabolic process, and Ribose-phosphate pyrophosphokinase: KPM85236.1, KPM85396.1, ppnK, KPM84814.1, nadD, nadA, KPM83132.1, KPM81792.1, sthA, nadE, KPM77749.1, KPM77750.1, KPM77751.1
Small ribosomal subunit, and Structural constituent of ribosome: rpsP, rpsB, rpsO, rpsI, rpsE, rpsN, KPM77291.1
Nicotinamide nucleotide biosynthetic process, and Pyridine nucleotide-disulphide oxidoreductase: ppnK, nadD, KPM83132.1, sthA, nadE
Mixed, incl. Thiamine diphosphate metabolic process, and Biotin metabolic process: kbl, tdh, glpE, KPM85314.1, thiI, KPM85172.1, gloB, KPM84461.1, thiL, KPM83912.1, KPM83913.1, KPM83148.1, KPM82869.1, KPM82611.1, bioD, KPM82695.1, KPM82696.1, bioB, bioA, KPM82305.1, KPM82306.1, KPM82307.1, thiC, KPM82309.1, KPM82310.1, thiG, thiE, KPM82313.1, rsgA, KPM82383.1, KPM82384.1, KPM82385.1, bioH, KPM79661.1, KPM79662.1, acpP-2, KPM76224.1
Mixed, incl. Thiamine diphosphate metabolic process, and Biotin metabolic process: kbl, tdh, glpE, KPM85314.1, thiL, bioD, KPM82695.1, KPM82696.1, bioB, bioA, KPM82305.1, KPM82306.1, KPM82307.1, thiC, KPM82309.1, KPM82310.1, thiG, thiE, KPM82313.1, rsgA, KPM82383.1, KPM82384.1, KPM82385.1, bioH, acpP-2
Mixed, incl. Thiamine diphosphate metabolic process, and META domain: thiL, KPM82305.1, KPM82306.1, KPM82307.1, thiC, KPM82309.1, KPM82310.1, thiG, thiE, KPM82313.1, rsgA, KPM82383.1, KPM82384.1, KPM82385.1
Thiamine biosynthetic process: thiC, KPM82310.1, thiG, thiE, KPM82313.1
Mixed, incl. Thiamine diphosphate metabolic process, and Circularly permuted (CP)-type guanine nucleotide-binding (G) domain: thiL, KPM82305.1, rsgA, KPM82383.1, KPM82384.1, KPM82385.1
Biotin metabolic process, and Aminotransferase, class-II, pyridoxal-phosphate binding site: kbl, tdh, glpE, KPM85314.1, bioD, KPM82695.1, KPM82696.1, bioB, bioA, bioH, acpP-2
Biotin metabolic process: bioD, KPM82695.1, KPM82696.1, bioB, bioA
Mixed, incl. Ketone catabolic process, and THUMP domain: thiI, KPM85172.1, gloB, KPM84461.1, KPM83912.1, KPM83913.1, KPM83148.1, KPM82869.1, KPM82611.1, KPM79661.1, KPM79662.1, KPM76224.1
Ketone catabolic process, and D-isomer specific 2-hydroxyacid dehydrogenase, NAD-binding domain conserved site: KPM85172.1, gloB, KPM82869.1, KPM82611.1, KPM76224.1
Mixed, incl. Polyamine biosynthetic process, and Amino acid salvage: KPM85335.1, mtnN, KPM84873.1, speA, KPM84506.1, mtnK, mtnA, KPM84095.1, KPM84096.1, mtnD, mtnC, mtnB, KPM84100.1, KPM84101.1, KPM84144.1, speD, KPM82906.1, speE-2, KPM82917.1, KPM82797.1, KPM82870.1, asnB, ansA, KPM82402.1, speE-3, KPM80750.1, KPM79689.1, KPM79690.1
